Pathway: Ubiquinone and other terpenoid-quinone biosynthesis - Micromonospora ureilytica DB10_83
KEGG pathway mue00130
Organism: Micromonospora ureilytica DB10_83 (Prokaryotes > Bacteria > Actinomycetota > Micromonosporales)
Genes are placed on KEGG's reference pathway by orthology. The organism may not use every step.
Only part of this genome's gene assignments is listed here.
Class: Metabolism > Metabolism of cofactors and vitamins

Ubiquinone (UQ), also called coenzyme Q, and plastoquinone (PQ) are electron carriers in oxidative phosphorylation and photosynthesis, respectively. The quinoid nucleus of ubiquinone is derived from the shikimate pathway; 4-hydroxybenzoate is directly formed from chorismate in bacteria, while it can be formed from either chorismate or tyrosine in yeast. The following biosynthesis of terpenoid moiety involves reactions of prenylation, decarboxylation, and three hydroxylations alternating with three methylations. The order of these reactions are somewhat different between bacteria and yeast. Phylloquinone (vitamin K1), menaquinone (vitamin K2), and tocopherol (vitamin E) are fat-soluble vitamins. Phylloquinone is a compound present in all photosynthetic plants serving as a cofactor for photosystem I-mediated electron transport. Menaquinone is an obligatory component of the electron-transfer pathway in bacteria.

Reactions:
Phylloquinone => Phylloquinol. Phylloquinone + NADH + H+ <=> Phylloquinol + NAD+ (R03816, EC 1.6.5.2). Catalysed by NAD(P)H dehydrogenase (quinone): wrbA (ACSTAZ_21015), wrbA (ACSTAZ_24200).
Menaquinone => Menaquinol. Menaquinone + H+ + NADH <=> Menaquinol + NAD+ (R02964, EC 1.6.5.2). Catalysed by NAD(P)H dehydrogenase (quinone): wrbA.
